Organism: Glycine max
Source: MapMan bin assignment (PLAZA 5.0)

Genes assigned to this bin (4):
LOC100777084, LOC100790876, LOC100806567, LOC100810806

MapMan bin: Vesicle trafficking > post-Golgi trafficking > coat protein recruiting > ARF-GTPase activation > class III ARF-GAP protein
Identifier: 22.3.2.3.3
Parent bin: Vesicle trafficking > post-Golgi trafficking > coat protein recruiting > ARF-GTPase activation
